A KEGG organism pathway
Organism: Streptomyces mobaraensis (Prokaryotes > Bacteria > Actinomycetota > Streptomyces)
The steps and any description are KEGG's general ones. This genome's genes are matched to them by orthology.
Only part of this genome's gene assignments is listed here.

[Reaction sequence 1]
1) Propanoyl-CoA => (S)-Methylmalonyl-CoA. ATP + Propanoyl-CoA + HCO3- <=> ADP + Orthophosphate + (S)-Methylmalonyl-CoA (R01859, EC 6.4.1.3). Catalysed by acetyl-CoA/propionyl-CoA/long-chain acyl-CoA carboxylase, biotin carboxylase, biotin carboxyl carrier protein: J7W19_20320; propionyl-CoA/long-chain acyl-CoA carboxylase carboxyl transferase subunit: J7W19_20345; acyl-CoA carboxylase epsilon subunit: J7W19_20340.
2) (S)-Methylmalonyl-CoA <=> (R)-Methylmalonyl-CoA. (R)-Methylmalonyl-CoA <=> (S)-Methylmalonyl-CoA (R02765, EC 5.1.99.1). Catalysed by methylmalonyl-CoA/ethylmalonyl-CoA epimerase: mce (J7W19_22380).
3) (R)-Methylmalonyl-CoA <=> Succinyl-CoA (R00833, EC 5.4.99.2). Catalysed by methylmalonyl-CoA mutase: scpA (J7W19_03920), mutA (J7W19_03925); methylmalonyl-CoA mutase, N-terminal domain: J7W19_20020.

[Reaction sequence 2 (genes listed for only part of it)]
1) L-Leucine <=> 4-Methyl-2-oxopentanoate. L-Leucine + 2-Oxoglutarate <=> 4-Methyl-2-oxopentanoate + L-Glutamate (R01090, EC 2.6.1.42). Catalysed by branched-chain amino acid aminotransferase: J7W19_01950, J7W19_05225, J7W19_23155.
2) 4-Methyl-2-oxopentanoate + Enzyme N6-(lipoyl)lysine => [Dihydrolipoyllysine-residue (2-methylpropanoyl)transferase] S-(3-methylbutanoyl)dihydrolipoyllysine. 4-Methyl-2-oxopentanoate + Thiamin diphosphate <=> 3-Methyl-1-hydroxybutyl-ThPP + CO2 (R07601, EC 1.2.4.4). Catalysed by 2-oxoisovalerate dehydrogenase E1 component subunit alpha: pdhA (J7W19_15670), J7W19_15750; 2-oxoisovalerate dehydrogenase E1 component subunit beta: J7W19_15665. Then: 3-Methyl-1-hydroxybutyl-ThPP + Enzyme N6-(lipoyl)lysine <=> [Dihydrolipoyllysine-residue (2-methylpropanoyl)transferase] S-(3-methylbutanoyl)dihydrolipoyllysine + Thiamin diphosphate (R07602, EC 1.2.4.4). Catalysed by 2-oxoisovalerate dehydrogenase E1 component subunit alpha: pdhA, J7W19_15750; 2-oxoisovalerate dehydrogenase E1 component subunit beta: J7W19_15665.
3) [Dihydrolipoyllysine-residue (2-methylpropanoyl)transferase] S-(3-methylbutanoyl)dihydrolipoyllysine => 3-Methylbutanoyl-CoA + Enzyme N6-(dihydrolipoyl)lysine. 3-Methylbutanoyl-CoA + Enzyme N6-(dihydrolipoyl)lysine <=> CoA + [Dihydrolipoyllysine-residue (2-methylpropanoyl)transferase] S-(3-methylbutanoyl)dihydrolipoyllysine (R04097, EC 2.3.1.168). Catalysed by 2-oxoisovalerate dehydrogenase E2 component (dihydrolipoyl transacylase): J7W19_15660, J7W19_15740.
4) Enzyme N6-(dihydrolipoyl)lysine => Enzyme N6-(lipoyl)lysine. Enzyme N6-(dihydrolipoyl)lysine + NAD+ <=> Enzyme N6-(lipoyl)lysine + NADH + H+ (R07618, EC 1.8.1.4). Catalysed by dihydrolipoyl dehydrogenase: lpdA (J7W19_08655), lpdA (J7W19_25165).
5) From the product of step 3: 3-Methylbutanoyl-CoA => 3-Methylcrotonyl-CoA. 3-Methylbutanoyl-CoA + FAD <=> 3-Methylcrotonyl-CoA + FADH2 (R04095, EC 1.3.8.7). Catalysed by acyl-CoA dehydrogenase: J7W19_00745, J7W19_14410.
6) 3-Methylcrotonyl-CoA => 3-Methylglutaconyl-CoA. ATP + 3-Methylcrotonyl-CoA + HCO3- <=> ADP + Orthophosphate + 3-Methylglutaconyl-CoA (R04138, EC 6.4.1.4). Catalysed by 3-methylcrotonyl-CoA carboxylase beta subunit: J7W19_11355.
7) 3-Methylglutaconyl-CoA <=> (S)-3-Hydroxy-3-methylglutaryl-CoA. Reaction R02085.
8) (S)-3-Hydroxy-3-methylglutaryl-CoA => Acetoacetate. (S)-3-Hydroxy-3-methylglutaryl-CoA <=> Acetyl-CoA + Acetoacetate (R01360, EC 4.1.3.4). Catalysed by hydroxymethylglutaryl-CoA lyase: J7W19_11370.

[Further reactions]
  3-Methyl-2-oxobutanoic acid + Thiamin diphosphate => 2-Methyl-1-hydroxypropyl-ThPP. 3-Methyl-2-oxobutanoic acid + Thiamin diphosphate <=> 2-Methyl-1-hydroxypropyl-ThPP + CO2 (R07599, EC 1.2.4.4). Catalysed by 2-oxoisovalerate dehydrogenase E1 component subunit alpha: pdhA, J7W19_15750; 2-oxoisovalerate dehydrogenase E1 component subunit beta: J7W19_15665.
  2-Methyl-1-hydroxypropyl-ThPP + Enzyme N6-(lipoyl)lysine <=> [Dihydrolipoyllysine-residue (2-methylpropanoyl)transferase] S-(2-methylpropanoyl)dihydrolipoyllysine + Thiamin diphosphate (R07600, EC 1.2.4.4). Catalysed by 2-oxoisovalerate dehydrogenase E1 component subunit alpha: pdhA, J7W19_15750; 2-oxoisovalerate dehydrogenase E1 component subunit beta: J7W19_15665.
  (S)-3-Methyl-2-oxopentanoic acid + Thiamin diphosphate => 2-Methyl-1-hydroxybutyl-ThPP. (S)-3-Methyl-2-oxopentanoic acid + Thiamin diphosphate <=> 2-Methyl-1-hydroxybutyl-ThPP + CO2 (R07603, EC 1.2.4.4). Catalysed by 2-oxoisovalerate dehydrogenase E1 component subunit alpha: pdhA, J7W19_15750; 2-oxoisovalerate dehydrogenase E1 component subunit beta: J7W19_15665.
  Enzyme N6-(lipoyl)lysine + 2-Methyl-1-hydroxybutyl-ThPP => [Dihydrolipoyllysine-residue (2-methylpropanoyl)transferase] S-(2-methylbutanoyl)dihydrolipoyllysine + Thiamin diphosphate. 2-Methyl-1-hydroxybutyl-ThPP + Enzyme N6-(lipoyl)lysine <=> [Dihydrolipoyllysine-residue (2-methylpropanoyl)transferase] S-(2-methylbutanoyl)dihydrolipoyllysine + Thiamin diphosphate (R07604, EC 1.2.4.4). Catalysed by 2-oxoisovalerate dehydrogenase E1 component subunit alpha: pdhA, J7W19_15750; 2-oxoisovalerate dehydrogenase E1 component subunit beta: J7W19_15665.
  [Dihydrolipoyllysine-residue (2-methylpropanoyl)transferase] S-(2-methylbutanoyl)dihydrolipoyllysine => (S)-2-Methylbutanoyl-CoA + Enzyme N6-(dihydrolipoyl)lysine. (S)-2-Methylbutanoyl-CoA + Enzyme N6-(dihydrolipoyl)lysine <=> CoA + [Dihydrolipoyllysine-residue (2-methylpropanoyl)transferase] S-(2-methylbutanoyl)dihydrolipoyllysine (R03174, EC 2.3.1.168). Catalysed by 2-oxoisovalerate dehydrogenase E2 component (dihydrolipoyl transacylase): J7W19_15660, J7W19_15740.
  (S)-2-Methylbutanoyl-CoA => 2-Methylbut-2-enoyl-CoA. (S)-2-Methylbutanoyl-CoA + Acceptor <=> 2-Methylbut-2-enoyl-CoA + Reduced acceptor (R03172, EC 1.3.8.5, 1.3.8.7). Catalysed by acyl-CoA dehydrogenase: J7W19_00745, J7W19_14410; short-chain 2-methylacyl-CoA dehydrogenase: J7W19_11375.
  2-Methylbut-2-enoyl-CoA => (2S,3S)-3-Hydroxy-2-methylbutanoyl-CoA. (2S,3S)-3-Hydroxy-2-methylbutanoyl-CoA <=> 2-Methylbut-2-enoyl-CoA + H2O (R04204, EC 4.2.1.17). Catalysed by enoyl-CoA hydratase: J7W19_22690, J7W19_27720; 3-hydroxyacyl-CoA dehydrogenase / enoyl-CoA hydratase / 3-hydroxybutyryl-CoA epimerase: J7W19_27095.
  (2S,3S)-3-Hydroxy-2-methylbutanoyl-CoA <=> 2-Methylacetoacetyl-CoA. (2S,3S)-3-Hydroxy-2-methylbutanoyl-CoA + NAD+ <=> 2-Methylacetoacetyl-CoA + NADH + H+ (R04203, EC 1.1.1.35). Catalysed by 3-hydroxyacyl-CoA dehydrogenase / enoyl-CoA hydratase / 3-hydroxybutyryl-CoA epimerase: J7W19_27095.
  2-Methylacetoacetyl-CoA => Propanoyl-CoA + Acetyl-CoA. Propanoyl-CoA + Acetyl-CoA <=> CoA + 2-Methylacetoacetyl-CoA (R00927, EC 2.3.1.16). Catalysed by acetyl-CoA acyltransferase: J7W19_24980.
  Acetyl-CoA <=> Acetoacetyl-CoA. 2 Acetyl-CoA <=> CoA + Acetoacetyl-CoA (R00238, EC 2.3.1.16, 2.3.1.9). Catalysed by acetyl-CoA C-acetyltransferase: J7W19_12535, J7W19_22385, J7W19_27090; acetyl-CoA acyltransferase: J7W19_24980.
  [Dihydrolipoyllysine-residue (2-methylpropanoyl)transferase] S-(2-methylpropanoyl)dihydrolipoyllysine => 2-Methylpropanoyl-CoA + Enzyme N6-(dihydrolipoyl)lysine. 2-Methylpropanoyl-CoA + Enzyme N6-(dihydrolipoyl)lysine <=> CoA + [Dihydrolipoyllysine-residue (2-methylpropanoyl)transferase] S-(2-methylpropanoyl)dihydrolipoyllysine (R02662, EC 2.3.1.168). Catalysed by 2-oxoisovalerate dehydrogenase E2 component (dihydrolipoyl transacylase): J7W19_15660, J7W19_15740.
  2-Methylpropanoyl-CoA => 2-Methylprop-2-enoyl-CoA. 2-Methylpropanoyl-CoA + Acceptor <=> 2-Methylprop-2-enoyl-CoA + Reduced acceptor (R02661, EC 1.3.8.5, 1.3.8.7). Catalysed by acyl-CoA dehydrogenase: J7W19_00745, J7W19_14410; short-chain 2-methylacyl-CoA dehydrogenase: J7W19_11375.
  2-Methylprop-2-enoyl-CoA => (S)-3-Hydroxyisobutyryl-CoA. 2-Methylprop-2-enoyl-CoA + H2O <=> (S)-3-Hydroxyisobutyryl-CoA (R04224, EC 4.2.1.17). Catalysed by enoyl-CoA hydratase: J7W19_22690, J7W19_27720; 3-hydroxyacyl-CoA dehydrogenase / enoyl-CoA hydratase / 3-hydroxybutyryl-CoA epimerase: J7W19_27095.
  (S)-3-Hydroxyisobutyrate <=> (S)-Methylmalonate semialdehyde. (S)-3-Hydroxyisobutyrate + NAD+ <=> (S)-Methylmalonate semialdehyde + NADH + H+ (R05066, EC 1.1.1.31). Catalysed by 3-hydroxyisobutyrate dehydrogenase: J7W19_09870, mmsB (J7W19_27715).
  (S)-Methylmalonate semialdehyde => Methylmalonate. (S)-Methylmalonate semialdehyde + NAD+ + H2O <=> Methylmalonate + NADH + H+ (R03869, EC 1.2.1.3). Catalysed by aldehyde dehydrogenase (NAD+): J7W19_06380, J7W19_17925, J7W19_20225.
  3-Methylcrotonyl-CoA <=> 3-Hydroxyisovaleryl-CoA. 3-Hydroxyisovaleryl-CoA <=> 3-Methylcrotonyl-CoA + H2O (R04137, EC 4.2.1.17). Catalysed by enoyl-CoA hydratase: J7W19_22690, J7W19_27720; 3-hydroxyacyl-CoA dehydrogenase / enoyl-CoA hydratase / 3-hydroxybutyryl-CoA epimerase: J7W19_27095.
  Acetoacetate => Acetoacetyl-CoA. ATP + Acetoacetate + CoA <=> AMP + Diphosphate + Acetoacetyl-CoA (R01357, EC 6.2.1.16). Catalysed by acetoacetyl-CoA synthetase: J7W19_04235.
  L-Valine <=> 3-Methyl-2-oxobutanoic acid. L-Valine + 2-Oxoglutarate <=> 3-Methyl-2-oxobutanoic acid + L-Glutamate (R01214, EC 2.6.1.42). Catalysed by branched-chain amino acid aminotransferase: J7W19_01950, J7W19_05225, J7W19_23155.
  L-Valine <=> 3-Methyl-2-oxobutanoic acid. L-Valine + H2O + NAD+ <=> 3-Methyl-2-oxobutanoic acid + Ammonia + NADH + H+ (R01434, EC 1.4.1.23). Catalysed by valine dehydrogenase (NAD+): J7W19_15025.
  2-Methyl-3-oxopropanoate => Propanoyl-CoA. 2-Methyl-3-oxopropanoate + CoA + NAD+ <=> Propanoyl-CoA + CO2 + NADH + H+ (R00922, EC 1.2.1.27). Catalysed by malonate-semialdehyde dehydrogenase (acetylating) / methylmalonate-semialdehyde dehydrogenase: J7W19_11200, J7W19_27700.
  L-Isoleucine <=> (S)-3-Methyl-2-oxopentanoic acid. L-Isoleucine + 2-Oxoglutarate <=> (S)-3-Methyl-2-oxopentanoic acid + L-Glutamate (R02199, EC 2.6.1.42). Catalysed by branched-chain amino acid aminotransferase: J7W19_01950, J7W19_05225, J7W19_23155.
  L-3-Aminoisobutanoate <=> (S)-Methylmalonate semialdehyde. L-3-Aminoisobutanoate + 2-Oxoglutarate <=> (S)-Methylmalonate semialdehyde + L-Glutamate (R04188, EC 2.6.1.22). Catalysed by 4-aminobutyrate aminotransferase / (S)-3-amino-2-methylpropionate transaminase / 5-aminovalerate transaminase: gabT (J7W19_23770).

This pathway is Valine, leucine and isoleucine degradation - Streptomyces mobaraensis.
KEGG pathway smob00280
Class: Metabolism > Amino acid metabolism

[Modules complete in this genome]
  Propanoyl-CoA metabolism, propanoyl-CoA => succinyl-CoA (M00741)
